One subsystem of EMBL GEMs Psychroserpens damuponensis JCM 17632, a genome-scale metabolic model of Psychroserpens damuponensis JCM 17632: 4 reactions and 3 genes.
The model file names no subsystems; reactions are grouped by the subsystem or pathway that their identifiers have in BiGG, VMH, KEGG or MetaCyc, so a group may be only a fragment of its pathway.

1. Dihydrodipicolinate reductase (NADH) reversible, EC 1.3.1.26
   2,3-Dihydrodipicolinate + H+ + NADH <=> NAD+ + 2,3,4,5-Tetrahydrodipicolinate  (cytosol)
   Genes: WP_040279078.1

2. L-2,3,4,5-tetrahydrodipicolinate N2-acetyltransferase, EC 2.3.1.89
   Acetyl-CoA + H2O + 2,3,4,5-Tetrahydrodipicolinate => CoA + N-Acetyl-L-2-amino-6-oxopimelate  (cytosol)
   Genes: WP_040281420.1

3. E N-acetyl-L,L-diaminopimelate aminotransferase, EC 2.6.1.-
   L-Glutamate + N-Acetyl-L-2-amino-6-oxopimelate <=> 2-Oxoglutarate + N6-Acetyl-LL-2,6-diaminoheptanedioate  (cytosol)
   Genes: WP_040279033.1

4. N-acetyl-L,L-diaminopimelate deacetylase, EC 3.5.1.47
   H2O + N6-Acetyl-LL-2,6-diaminoheptanedioate <=> LL-2,6-Diaminoheptanedioate + Acetate  (cytosol)

Subsystem: Lysine biosynthesis